DUMP biosynthesis in Aegotheles bennettii

Class: Pyrimidine metabolism. Proteins placed by automatic annotation (unreviewed entries).

Sub-pathway: dUMP from dCTP (dUTP route)
Step 2 of 2: dUTP diphosphatase (EC 3.6.1.23). Genes: Dut (AEGBEN_R01861, A0A7K6TV45)
  dUTP + H2O = dUMP + diphosphate + H(+) [RHEA:10248]
